Redox homeostasis > thiol-based redox regulation > thioredoxin activities > F-type thioredoxin
Oryza sativa ssp. indica, MapMan bin assignment (PLAZA 5.0)

Identifier: 10.4.3.1
Parent bin: Redox homeostasis > thiol-based redox regulation > thioredoxin activities

Genes assigned to this bin (1):
- OsR498G0102561700.01
